L-cysteine biosynthesis in Pseudomonas mangiferae

Class: Amino-acid biosynthesis. Proteins placed by automatic annotation (unreviewed entries).

Sub-pathway: L-cysteine from L-serine
Step 2 of 2: cysteine synthase (EC 2.5.1.47). Genes: cysK (FM069_19235, A0A553GUL4), cysM (FM069_07500, A0A553H1F5)
  O-acetyl-L-serine + hydrogen sulfide = L-cysteine + acetate [RHEA:14829]
